L-threonine biosynthesis in Achromobacter spanius

Class: Amino-acid biosynthesis. Proteins placed by automatic annotation (unreviewed entries).

Sub-pathway: L-threonine from L-aspartate
Step 1 of 5: aspartate kinase (EC 2.7.2.4). Genes: CLM73_19055 (A0A2S0IBA5)
  L-aspartate + ATP = 4-phospho-L-aspartate + ADP [RHEA:23776]
Step 2 of 5: aspartate-semialdehyde dehydrogenase (EC 1.2.1.11). Genes: asd (CLM73_09355, A0A2S0I5I3)
  L-aspartate 4-semialdehyde + phosphate + NADP(+) = 4-phospho-L-aspartate + NADPH + H(+) [RHEA:24284]
Step 4 of 5: homoserine kinase (EC 2.7.1.39). Genes: thrB (CLM73_09240, A0A2S0I5J5)
  L-homoserine + ATP = O-phospho-L-homoserine + ADP + H(+) [RHEA:13985]

Not placed at a step:
Other members. Genes: CLM73_08105 (A0A2S0I4Y6)
